7,8-dihydroneopterin triphosphate biosynthesis in Mollisia scopiformis

Class: Cofactor biosynthesis. Proteins placed by automatic annotation (unreviewed entries).

Other members. Genes: LY89DRAFT_590915 (A0A194X1J7), LY89DRAFT_684613 (A0A194XBR8)
